Organism: Chlorella variabilis NC64A
Source: PlantRegMap
Method: promoter scan with the factor's binding motif, no further support

Genes with the motif in their promoter (71):
estExt_fgenesh3_kg.C_10027, estExt_fgenesh3_pg.C_130001, estExt_fgenesh3_pg.C_160155, estExt_fgenesh3_pg.C_2060001, estExt_fgenesh3_pg.C_40153, estExt_fgenesh3_pg.C_40208, estExt_fgenesh3_pg.C_80064, estExt_fgenesh3_pg.C_90114, estExt_Genewise1.C_370023, estExt_Genewise1Plus.C_160178, estExt_Genewise1Plus.C_30714, e_gw1.13.162.1, e_gw1.183.5.1, e_gw1.25.92.1, e_gw1.32.7.1, e_gw1.4.355.1, e_gw1.6.76.1, fgenesh3_pg.C_scaffold_11000171, fgenesh3_pg.C_scaffold_11000172, fgenesh3_pg.C_scaffold_13000124, fgenesh3_pg.C_scaffold_21000008, fgenesh3_pg.C_scaffold_21000110, fgenesh3_pg.C_scaffold_23000070, fgenesh3_pg.C_scaffold_28000005, fgenesh3_pg.C_scaffold_28000006,
fgenesh3_pg.C_scaffold_3000070, fgenesh3_pg.C_scaffold_35000020, fgenesh3_pg.C_scaffold_5000069, fgenesh3_pg.C_scaffold_5000070, fgenesh3_pg.C_scaffold_5000149, fgenesh3_pg.C_scaffold_5000214, fgenesh3_pg.C_scaffold_6000061, fgenesh3_pm.C_scaffold_10000022, gw1.14.136.1, gw1.24.161.1, gw1.24.56.1, gw1.26.121.1, gw1.47.1.1, IGS.gm_10_00225, IGS.gm_11_00141, IGS.gm_11_00285, IGS.gm_13_00054, IGS.gm_13_00175, IGS.gm_14_00228, IGS.gm_15_00145, IGS.gm_18_00208, IGS.gm_18_00209, IGS.gm_18_00275, IGS.gm_1_00210, IGS.gm_20_00063,
IGS.gm_20_00172, IGS.gm_21_00016, IGS.gm_22_00087, IGS.gm_253_00001, IGS.gm_2_00402, IGS.gm_2_00403, IGS.gm_3_00039, IGS.gm_3_00143, IGS.gm_3_00145, IGS.gm_5_00001, IGS.gm_5_00328, IGS.gm_5_00494, IGS.gm_5_00508, IGS.gm_6_00126, IGS.gm_6_00365, IGS.gm_6_00486, IGS.gm_8_00396, IGS.gm_8_00397, IGS.gm_9_00103, IGS.gm_9_00109, IGS.gm_9_00423

Regulon: IGS.gm_4_00058 targets
